Lycopene catabolism

Organism: Prunus persica
Source: Plant Reactome R-PPE-9609352; GO: lycopene catabolic process (GO:1901176)

Inferred computationally, by protein orthology, from the curated rice pathway; names of forms and residue numbers follow that pathway's proteins.

Part of: Secondary metabolism

Steps (the source gives no order):

Step 1. 4,8,13-trimethylhexadeca-heptaenedial biosynthesis from lycopene
Reaction: trans-lycopene + O2 -> pseudoionone + 4,8,13-trimethylhexadeca-heptaenedial
Takes place in: plastid stroma
Where:
  trans-lycopene = lycopene

Step 2. 4,9,13-trimethyltetradeca-2,4,6,8,10,12-hexaene-1,14-dial biosynthesis from lycopene
Reaction: trans-lycopene + O2 -> pseudoionone + 4,9,13-trimethyltetradeca-2,4,6,8,10,12-hexaene-1,14-dial
Takes place in: plastid stroma

Step 3. 4,9-dimethyldodeca-2,4,6,8,10-pentaene-1,12-dial biosynthesis from lycopene
Reaction: trans-lycopene + O2 -> pseudoionone + 4,9-dimethyldodeca-2,4,6,8,10-pentaene-1,12-dial
Takes place in: plastid stroma
Catalyst: LOC18786377 [cytosol], carotenoid dioxygenase activity
Where:
  4,9-dimethyldodeca-2,4,6,8,10-pentaene-1,12-dial = 4,9-dimethyldodeca-2,4,6,8,10-pentaenedial

Members (1): LOC18786377